Selenocysteinyl-tRNA(Sec) biosynthesis in Streptococcus chosunensis

Class: Aminoacyl-tRNA biosynthesis. Proteins placed by automatic annotation (unreviewed entries).

Sub-pathway: L-seryl-tRNA(Sec) from L-serine and tRNA(Sec)
Step 1 of 1: serine--tRNA ligase (EC 6.1.1.11). Genes: serS (D7D54_05205, A0A3B0BNY1)
  tRNA(Ser) + L-serine + ATP = L-seryl-tRNA(Ser) + AMP + diphosphate + H(+) [RHEA:12292]
  tRNA(Sec) + L-serine + ATP = L-seryl-tRNA(Sec) + AMP + diphosphate + H(+) [RHEA:42580]
